Cobalamin transport and metabolism - Leptodesmis sichuanensis
KEGG pathway lsc04980
Organism: Leptodesmis sichuanensis (Prokaryotes > Bacteria > Cyanobacteriota > Leptodesmis)
Projected from a reference pathway through KEGG orthologs, so not all of it need apply to this organism.
Class: Organismal Systems > Digestive system

[Interactions and regulation (reference wiring, genes placed by orthology)]
- KIK02_20755 [MMAB] activates Cob(II)alamin by binding.

[Genes]
- KIK02_20755: P-loop NTPase family protein [K00798; EC 2.5.1.17]
- metH (KIK02_19545): methionine synthase [K00548; EC 2.1.1.13]
